Cell cycle organisation > mitosis and meiosis > metaphase to anaphase transition > Anaphase-Promoting Complex/Cyclosome (APC/C)-dependent ubiquitination > activator protein (FZR)
Asparagus officinalis, MapMan bin assignment (PLAZA 5.0)

Identifier: 13.3.3.1.3
Parent bin: Cell cycle organisation > mitosis and meiosis > metaphase to anaphase transition > Anaphase-Promoting Complex/Cyclosome (APC/C)-dependent ubiquitination

Genes assigned to this bin (2):
- evm.TU.AsparagusV1_04.2421.V1.1
- evm.TU.AsparagusV1_02.119.V1.1
